Serine biosynthesis in Plantactinospora BB1

Genome GCF_003030385.1 (Actinomycetota); 4 of 4 orthologous groups present.

- SerA, Phosphoglycerate dehydrogenase (COG0111; EC 1.1.1.95): C6W10_RS13260 (WP_107258337.1, 308 aa), C6W10_RS13490 (WP_107258375.1, 533 aa), C6W10_RS16395 (WP_234361791.1, 335 aa)
  (2R)-3-phosphoglycerate + NAD(+) = 3-phosphooxypyruvate + NADH + H(+)
- SerC, Phosphoserine aminotransferase (COG1932; EC 2.6.1.52): C6W10_RS29205 (WP_107262339.1, 375 aa)
  (1) O-phospho-L-serine + 2-oxoglutarate = 3-phosphooxypyruvate + L-glutamate. (2) 4-(phosphooxy)-L-threonine + 2-oxoglutarate = (R)-3-hydroxy-2-oxo-4-phosphooxybutanoate + L-glutamate
- SerB, Phosphoserine phosphatase (COG0560; EC 3.1.3.3): C6W10_RS08855 (WP_107257651.1, 292 aa), C6W10_RS28795 (WP_107262214.1, 266 aa)
  (1) O-phospho-L-serine + H2O = L-serine + phosphate. (2) O-phospho-D-serine + H2O = D-serine + phosphate
- GlyA, Glycine/serine hydroxymethyltransferase (COG0112; EC 2.1.2.1): C6W10_RS00205 (WP_107255795.1, 486 aa), C6W10_RS13275 (WP_107258340.1, 422 aa), C6W10_RS23155 (WP_304598401.1, 439 aa)
  (6R)-5,10-methylene-5,6,7,8-tetrahydrofolate + glycine + H2O = (6S)-5,6,7,8-tetrahydrofolate + L-serine
